Pentose phosphate pathway in Anabaenopsis elenkinii CCIBt3563

Class: Carbohydrate degradation. Proteins placed by automatic annotation (unreviewed entries).

Sub-pathway: D-ribose 5-phosphate from D-ribulose 5-phosphate (non-oxidative stage)
Step 1 of 1: ribose-5-phosphate isomerase (EC 5.3.1.6). Genes: rpiA (IM676_12030, A0A7U3NM81)
  aldehydo-D-ribose 5-phosphate = D-ribulose 5-phosphate [RHEA:14657]

Sub-pathway: D-glyceraldehyde 3-phosphate and beta-D-fructose 6-phosphate from D-ribose 5-phosphate and D-xylulose 5-phosphate (non-oxidative stage)
Step 2 of 3: transaldolase (EC 2.2.1.2). Genes: tal (IM676_10815, A0A7U3NL61)
  D-sedoheptulose 7-phosphate + D-glyceraldehyde 3-phosphate = D-erythrose 4-phosphate + beta-D-fructose 6-phosphate [RHEA:17053]

Sub-pathway: D-ribulose 5-phosphate from D-glucose 6-phosphate (oxidative stage)
Step 1 of 3: glucose-6-phosphate dehydrogenase (NADP(+)) (EC 1.1.1.49); glucose-6-phosphate dehydrogenase [NAD(P)(+)] (EC 1.1.1.363). Genes: zwf (IM676_16405, A0A7S6RC89)
  D-glucose 6-phosphate + NADP(+) = 6-phospho-D-glucono-1,5-lactone + NADPH + H(+) [RHEA:15841]
Step 2 of 3: 6-phosphogluconolactonase (EC 3.1.1.31). Genes: pgl (IM676_16860, A0A7S6RCV4)
  6-phospho-D-glucono-1,5-lactone + H2O = 6-phospho-D-gluconate + H(+) [RHEA:12556]
Step 3 of 3: phosphogluconate dehydrogenase (NADP(+)-dependent, decarboxylating) (EC 1.1.1.44). Genes: gndA (IM676_14150, A0A7U3NM40)
  6-phospho-D-gluconate + NADP(+) = D-ribulose 5-phosphate + CO2 + NADPH [RHEA:10116]
